AGORA2 Lactobacillus kalixensis DSM 16043: Nucleotide interconversion
Organism: Lactobacillus kalixensis DSM 16043
46 reactions and 22 genes.
Reactions are grouped by the subsystem they have in other AGORA2 strains.

- 2,3-cyclic UMP(1-) + Water -> 3-UMP(2-) + proton in the cytoplasm. 2,3-Cyclic UMP 3-nucleotidohydrolase (EC 3.1.4.16), encoded by FC46_RS03060.
- 2,3-Cyclic CMP + Water -> 3-cmp + proton in the cytoplasm. 2,3-Cyclic CMP 3-nucleotidohydrolase (EC 3.1.4.16), encoded by FC46_RS03060.
- 2,3-Cyclic AMP + Water -> 3-AMP(2-) + proton in the cytoplasm. 2,3-Cyclic AMP 3-nucleotidohydrolase (EC 3.1.4.16), encoded by FC46_RS03060.
- 2,3-Cyclic GMP + Water -> 3-GMP + proton in the cytoplasm. 2,3-Cyclic GMP 3-nucleotidohydrolase (EC 3.1.4.16), encoded by FC46_RS03060.
- AMP + ATP <-> 2 ADP in the cytoplasm. Adenylate Kinase (EC 2.7.4.3), encoded by FC46_RS01415.
- AMP + triphosphate(5-) <-> ADP + Diphosphate in the cytoplasm. adenylate kinase (Inorganic triphosphate) (EC 2.7.4.3), encoded by FC46_RS01415.
- ATP -> 3,5-cyclic AMP(1-) + Diphosphate in the cytoplasm. Adenylate Cyclase (EC 4.6.1.1), encoded by FC46_RS00590 or FC46_RS00590.
- ADPribose + Water -> AMP + 2 proton + alpha-D-Ribose 5-phosphate in the cytoplasm. ADPribose Diphosphatase (EC 3.6.1.13), encoded by FC46_RS00945 or FC46_RS05865.
- Water + adenosine 3,5-bismonophosphate(4-) -> AMP + hydrogenphosphate in the cytoplasm. 3, 5-Bisphosphate Nucleotidase (EC 3.1.3.7, 3.1.3.97), no gene assigned.
- ATP + Cytidine -> ADP + CMP + proton in the cytoplasm. ATPcytidine 5-Phosphotransferase (EC 2.7.1.213, 2.7.1.48), encoded by FC46_RS02310.
- Cytidine + GTP -> CMP + GDP + proton in the cytoplasm. cytidine kinase (GTP) (EC 2.7.1.213, 2.7.1.48), encoded by FC46_RS02310.
- Cytidine + ITP(3-) -> CMP + proton + IDP(3-) in the cytoplasm. ITPcytidine 5-phosphotransferase (EC 2.7.4.14), encoded by FC46_RS03125.
- ATP + CMP <-> ADP + CDP in the cytoplasm. Cytidylate Kinase (CMP) (EC 2.7.4.14, 2.7.4.25), encoded by FC46_RS03125.
- ATP + CDP <-> ADP + CTP in the cytoplasm. Nucleoside-Diphosphate Kinase (ATP:CDP) (EC 2.7.4.6), no gene assigned.
- CTP + Reduced thioredoxin -> dCTP + Water + Oxidized thioredoxin in the cytoplasm. ribonucleoside-triphosphate reductase (CTP) (EC 1.17.4.2), encoded by FC46_RS05515.
- CDP + Reduced thioredoxin -> dCDP + Water + Oxidized thioredoxin in the cytoplasm. Ribonucleoside-Diphosphate Reductase (CDP) (EC 1.17.4.1), encoded by unknown gene and FC46_RS02650 and unknown gene.
- ATP + dCMP <-> ADP + dCDP in the cytoplasm. Cytidylate Kinase (dCMP) (EC 2.7.4.13, 2.7.4.14, 2.7.4.25), encoded by FC46_RS03125.
- 2-deoxyadenosine + Water + proton -> Deoxyinosine + Ammonium in the cytoplasm. Deoxyadenosine Deaminase (EC 3.5.4.4), encoded by FC46_RS03260.
- ATP + 2-deoxyadenosine -> ADP + dAMP(2-) + proton in the cytoplasm. Deoxyadenosine Kinase (EC 2.7.1.145, 2.7.1.74, 2.7.1.76), encoded by (FC46_RS09670 or FC46_RS09675) and (FC46_RS09670 or FC46_RS09675).
- ATP + dAMP(2-) <-> ADP + dADP in the cytoplasm. ATP:AMP Phosphotransferase Ec:2.7.4.11, encoded by FC46_RS01415.
- dATP + GMP <-> dADP + GDP in the cytoplasm. guanylate kinase (GMPdATP) (EC 2.7.4.8), encoded by FC46_RS06370 or FC46_RS02630.
- ATP + Deoxyuridine -> ADP + dUMP + proton in the cytoplasm. Deoxyuridine Kinase (ATP:Deoxyuridine) (EC 2.7.1.145, 2.7.1.21), encoded by FC46_RS01205.
- dUMP + 5,10-Methylenetetrahydrofolate -> 7,8-Dihydrofolate + dTMP in the cytoplasm. Thymidylate Synthase (EC 2.1.1.45), encoded by FC46_RS06805.
- ATP + dTMP -> ADP + dTDP in the cytoplasm. DTMP Kinase (EC 2.7.4.12, 2.7.4.13, 2.7.4.9), encoded by FC46_RS01705.
- ATP + dTDP <-> ADP + dTTP in the cytoplasm. Nucleoside-Diphosphate Kinase (ATP:dTDP) (EC 2.7.4.6), no gene assigned.
- ATP + L-glutamine + Water + Xanthosine 5-phosphate -> AMP + L-glutamate + GMP + 2 proton + Diphosphate in the cytoplasm. GMP Synthase (EC 6.3.5.2), no gene assigned.
- ATP + GMP <-> ADP + GDP in the cytoplasm. Guanylate Kinase (GMP:ATP) (EC 2.7.4.8), encoded by FC46_RS06370 or FC46_RS02630.
- GMP + 2 proton + Nicotinamide adenine dinucleotide phosphate - reduced -> IMP + Nicotinamide adenine dinucleotide phosphate + Ammonium in the cytoplasm. GMP Reductase (EC 1.7.1.7), encoded by FC46_RS08735.
- L-aspartate + GTP + IMP -> N6-(1,2-Dicarboxyethyl)-AMP + GDP + 2 proton + hydrogenphosphate in the cytoplasm. Adenylosuccinate Synthase (EC 6.3.4.4), encoded by FC46_RS08730.
- Guanosine + Water -> Guanine + D-ribose in the cytoplasm. Guanosine ribohydrolase (EC 3.2.2.1), encoded by FC46_RS00775 or FC46_RS02255.
- Water + Inosine -> Hypoxanthine + D-ribose in the cytoplasm. Inosine hydrolase (EC 3.2.2.8), encoded by FC46_RS02255 or FC46_RS00775.
- ATP + GDP <-> ADP + GTP in the cytoplasm. Nucleoside-Diphosphate Kinase (ATP:GDP) (EC 2.7.4.6), no gene assigned.
- ATP + UDP <-> ADP + UTP in the cytoplasm. Nucleoside-Diphosphate Kinase (ATP:UDP) (EC 2.7.4.6), no gene assigned.
- ATP + Ammonium + UTP -> ADP + CTP + 2 proton + hydrogenphosphate in the cytoplasm. CTP Synthase (NH3) (EC 6.3.4.2), encoded by FC46_RS04230.
- Cytidine + UTP -> CMP + proton + UDP in the cytoplasm. UTPcytidine 5-phosphotransferase (EC 2.7.1.48), encoded by FC46_RS02310.
- Reduced thioredoxin + UTP -> dUTP + Water + Oxidized thioredoxin in the cytoplasm. ribonucleoside-triphosphate reductase (UTP) (EC 1.17.4.2), encoded by FC46_RS05515.
- ADP + Reduced thioredoxin -> dADP + Water + Oxidized thioredoxin in the cytoplasm. Ribonucleoside-Diphosphate Reductase (ADP) (EC 1.17.4.1), encoded by unknown genes and FC46_RS02650.
- GDP + Reduced thioredoxin -> dGDP + Water + Oxidized thioredoxin in the cytoplasm. Ribonucleoside-Diphosphate Reductase (GDP) (EC 1.17.4.1), encoded by unknown gene and FC46_RS02650 and unknown gene.
- ATP + dGMP <-> ADP + dGDP in the cytoplasm. Deoxyguanylate Kinase (dGMP:ATP) (EC 2.7.4.12, 2.7.4.13, 2.7.4.8), encoded by FC46_RS02630 or FC46_RS06370.
- Reduced thioredoxin + UDP -> dUDP + Water + Oxidized thioredoxin in the cytoplasm. Ribonucleoside-Diphosphate Reductase (UDP) (EC 1.17.4.1), encoded by unknown gene and FC46_RS02650 and unknown gene.
- ATP + Reduced thioredoxin -> dATP + Water + Oxidized thioredoxin in the cytoplasm. ribonucleoside-triphosphate reductase (ATP) (EC 1.17.4.2), encoded by FC46_RS05515.
- GTP + Reduced thioredoxin -> dGTP + Water + Oxidized thioredoxin in the cytoplasm. ribonucleoside-triphosphate reductase (GTP) (EC 1.17.4.2), encoded by FC46_RS05515.
- ATP + Thymidine -> ADP + dTMP + proton in the cytoplasm. Thymidine Kinase (ATP:Thymidine) (EC 2.7.1.145, 2.7.1.21), encoded by FC46_RS01205.
- ATP + UMP <-> ADP + UDP in the cytoplasm. UMP Kinase (EC 2.7.4.14, 2.7.4.22, 2.7.4.4), no gene assigned.
- Water + xanthosine -> D-ribose + Xanthine in the cytoplasm. Xanthosine hydrolase (EC 3.2.2.8), encoded by FC46_RS00775 or FC46_RS02255.
- ATP + Deoxyguanosine -> ADP + dGMP + proton in the cytoplasm. ATP:Deoxyguanosine 5-Phosphotransferase (EC 2.7.1.113), encoded by (FC46_RS09675 or FC46_RS09670) and (FC46_RS09670 or FC46_RS09675).